Organism: Mus musculus (translated from human by orthology)
Evidence: text mining, prediction, high-throughput screens or automatic expansion of pathway diagrams; not curated as such by hand

Text-mined or predicted regulation:
1. Transcription factors without a cited paper, each regulates transcription of [this gene product]: Fos [HOCOMOCO, PAZAR, DoRothEA confidence C]

Target: Trappc3l
Identifier: Q4KL14
Protein name: Trafficking protein particle complex subunit 3-like protein